MapMan bin: Protein biosynthesis > ribosome biogenesis > small ribosomal subunit (SSU) > SSU proteome > component RPS17
Species: Cardamine hirsuta
Database: MapMan bin assignment (PLAZA 5.0)
Identifier: 17.1.3.1.19
Parent bin: Protein biosynthesis > ribosome biogenesis > small ribosomal subunit (SSU) > SSU proteome

Genes assigned to this bin (3):
- CARHR085190
- CARHR206970
- CARHR208480
